MapMan bin: Chromatin organisation > post-translational histone modification > histone acetylation > NuA4 histone acetyltransferase complex > helicase component RVB
Species: Oryza sativa ssp. indica
Database: MapMan bin assignment (PLAZA 5.0)
Identifier: 12.3.1.1.4
Parent bin: Chromatin organisation > post-translational histone modification > histone acetylation > NuA4 histone acetyltransferase complex

Genes assigned to this bin (3):
- OsR498G0611743800.01
- OsR498G0102291300.01
- OsR498G0713626200.01
